Novobiocin biosynthesis - Streptomyces nojiriensis
KEGG pathway snf00401
Organism: Streptomyces nojiriensis (Prokaryotes > Bacteria > Actinomycetota > Streptomyces)
Projected from a reference pathway through KEGG orthologs, so not all of it need apply to this organism.
Only part of this genome's gene assignments is listed here.
Class: Metabolism > Biosynthesis of other secondary metabolites

Reactions
L-Tyrosine <=> 3-(4-Hydroxyphenyl)pyruvate. L-Tyrosine + 2-Oxoglutarate <=> 3-(4-Hydroxyphenyl)pyruvate + L-Glutamate (R00734, EC 2.6.1.1, 2.6.1.9). Catalysed by aspartate aminotransferase: aspB (JYK04_05072); aspartate aminotransferase: aspC_1 (JYK04_06729); histidinol-phosphate aminotransferase: JYK04_02531, hisC (JYK04_02732), pat_3 (JYK04_04342), pat_5 (JYK04_07103).
Prephenate => 3-(4-Hydroxyphenyl)pyruvate. Prephenate + NAD+ <=> 3-(4-Hydroxyphenyl)pyruvate + CO2 + NADH + H+ (R01728, EC 1.3.1.12). Catalysed by prephenate dehydrogenase: tyrC (JYK04_02423).
